pyruvate fermentation to ethanol II

Organism: Zea mays CML103
Source: MaizeGDB_E2P2_CML103 E2P2 pathway table (computationally predicted pathway/genome database)

Reaction steps:
1. H+ + pyruvate => acetaldehyde + CO2 (EC 4.1.1.1; RXN-6161)
   enzyme: pyruvate decarboxylase, encoded by Zm00021ab013660, Zm00021ab178770, Zm00021ab307690, Zm00021ab337170, Zm00021ab342120, Zm00021ab358420
2. acetaldehyde + NADH + H+ <=> ethanol + NAD+ (EC 1.1.1.1; ALCOHOL-DEHYDROG-RXN)
   enzyme: alcohol dehydrogenase, encoded by Zm00021ab007260, Zm00021ab007270, Zm00021ab026710, Zm00021ab026720, Zm00021ab057100, Zm00021ab170450, Zm00021ab187950, Zm00021ab262580

Genes (14): Zm00021ab013660, Zm00021ab178770, Zm00021ab307690, Zm00021ab337170, Zm00021ab342120, Zm00021ab358420, Zm00021ab007260, Zm00021ab007270, Zm00021ab026710, Zm00021ab026720, Zm00021ab057100, Zm00021ab170450, Zm00021ab187950, Zm00021ab262580

Identifier: PWY-5486
Synonyms: pyruvic acid fermentation to ethanol II
Pathway class: Pyruvate Fermentation to Ethanol
Linked pathways: pyruvate -> chitin deacetylation
Evidence in the reference record: computational

Summary (from the reference record of this pathway):
Plants need to be able to survive under low oxygen conditions, for example, during flooding. In order to be able to maintain glycolysis under these conditions, they need to regenerate NAD+ through fermentation. There is evidence for the presence of the two enzymes required for the conversion of pyruvate to ethanol via an acetaldehyde intermediate in Arabidopsis [PMID 12857811]. In general, this is a common natural pathway that is also used for the generation of alcoholic beverages and breads. The enzyme pyruvate decarboxylase (PDC) catalyzes the key step of this pathway. This enzyme is common in higher plants and fungi, but is rare in prokaryotes, and completely absent in animals[PMID 9655927]. The only prokaryotes in which PDC activity has been confirmed (as of 2007) are Zymomonas mobilis, Sarcina ventriculi, Clostridium botulinum, Acetobacter species and Erwinia amylovora. While the pathway in mostly known for its occurence in yeast, it is also common in higher plants upon conditions of oxygen deprivation caused by flooding (see sucrose degradation II (sucrose synthase)). General Background This pathway describes a fermentation of pyruvate to ethanol, a common natural pathway that is also used for the generation of alcoholic beverages and breads. The enzyme ENZRXN-12106 (PDC) catalyzes the key step of this pathway. This enzyme is common in higher plants and fungi, but is rare in prokaryotes, and completely absent in animals [PMID 9655927]. The only prokaryotes in which PDC activity has been confirmed (as of 2007) are Zymomonas mobilis, Clostridium ventriculi, Clostridium botulinum, Acetobacter species and Erwinia amylovora. While the pathway in mostly known for its occurence in yeast, it is also common in higher plants upon conditions of oxygen deprivation caused by flooding (see sucrose degradation II (sucrose synthase)).
